Glycolysis / Gluconeogenesis in Kosakonia cowanii 888 76
Subsystem of EMBL GEMs Kosakonia cowanii 888 76, a genome-scale metabolic model of Kosakonia cowanii 888 76. It holds 27 reactions and 43 genes.
The model file names no subsystems; reactions are grouped by the subsystem or pathway that their identifiers have in BiGG, VMH, KEGG or MetaCyc, so a group may be only a fragment of its pathway.

reaction | equation | compartment | EC | gene rule | PMID
ALCD2y: Alcohol dehydrogenase (ethanol, NADP) | Ethanol + NADP+ <-> Acetaldehyde + H+ + NADPH | cytosol | 1.1.1.1, 1.1.1.184, 1.1.1.2 | ahr or ODS25_RS00220 or WP_054804101.1 | -
ENO: Enolase | D-Glycerate 2-phosphate <-> H2O + Phosphoenolpyruvate | cytosol | 4.2.1.11 | eno | -
PYK: Pyruvate kinase | ADP + H+ + Phosphoenolpyruvate -> ATP + Pyruvate | cytosol | 2.7.1.40 | pykF or WP_054803272.1 or WP_076769687.1 | -
LDH_L: L-lactate dehydrogenase | L-Lactate + NAD+ <-> H+ + NADH + Pyruvate | cytosol | 1.1.1.27 | WP_054804678.1 | -
PDH: Pyruvate dehydrogenase | CoA + NAD+ + Pyruvate -> Acetyl-CoA + CO2 + NADH | cytosol | 2.3.1.12 | aceE and lpdA and aceF | -
POR_syn: Pyruvate-ferredoxin oxidoreductase | CoA + Pyruvate + 2 Oxidized ferredoxin -> Acetyl-CoA + CO2 + H+ + 2 Reduced ferredoxin | cytosol | 1.2.7.1, 1.2.7.11 | - | -
PPS: Phosphoenolpyruvate synthase | ATP + H2O + Pyruvate -> AMP + 2 H+ + Phosphoenolpyruvate + Phosphate | cytosol | 2.7.9.2 | WP_076769207.1 or WP_076769757.1 | -
G1PPpp: Glucose-1-phosphatase | D-Glucose 1-phosphate + H2O -> D-Glucose + Phosphate | periplasm | 3.1.3.10 | WP_076769663.1 | -
PGM: Phosphoglycerate mutase | D-Glycerate 2-phosphate <-> 3-Phospho-D-glycerate | cytosol | 5.4.2.12 | gpmA or WP_023480352.1 or WP_054802930.1 or WP_054804069.1 or WP_076769326.1 | -
PGK: Phosphoglycerate kinase | 3-Phospho-D-glycerate + ATP <-> 3-Phospho-D-glyceroyl phosphate + ADP | cytosol | 2.7.2.3 | WP_023481068.1 | -
GAPD: Glyceraldehyde-3-phosphate dehydrogenase | Glyceraldehyde 3-phosphate + NAD+ + Phosphate <-> 3-Phospho-D-glyceroyl phosphate + H+ + NADH | cytosol | 1.2.1.59 | WP_023481291.1 or WP_076769979.1 | -
GAPDi_nadp: Glyceraldehyde-3-phosphate dehydrogenase (NAD(P)+) (phosphorylating) | 3-Phospho-D-glyceroyl phosphate + H+ + NADPH -> Glyceraldehyde 3-phosphate + NADP+ + Phosphate | cytosol | 1.2.1.59 | WP_076769979.1 | -
F6PA: Fructose 6-phosphate aldolase | D-Fructose 6-phosphate <-> Dihydroxyacetone + Glyceraldehyde 3-phosphate | cytosol | 4.1.2 | WP_054804430.1 | -
FBA: Fructose-bisphosphate aldolase | D-Fructose 1,6-bisphosphate <-> Dihydroxyacetone phosphate + Glyceraldehyde 3-phosphate | cytosol | 4.1.2.13 | fbaA or WP_054803068.1 or WP_076770143.1 | -
TPI: Triose-phosphate isomerase | Dihydroxyacetone phosphate <-> Glyceraldehyde 3-phosphate | cytosol | 5.3.1.1 | tpiA | -
FBP: Fructose-bisphosphatase | D-Fructose 1,6-bisphosphate + H2O -> D-Fructose 6-phosphate + Phosphate | cytosol | 3.1.3.11 | fbp or WP_042717041.1 | -
PFK: Phosphofructokinase | ATP + D-Fructose 6-phosphate -> ADP + D-Fructose 1,6-bisphosphate + H+ | cytosol | 2.7.1.11 | WP_054802879.1 or WP_076768847.1 | -
PGI: Glucose-6-phosphate isomerase | D-Glucose 6-phosphate <-> D-Fructose 6-phosphate | cytosol | 5.3.1.9 | pgi | -
G1PP: Glucose-1-phosphatase | D-Glucose 1-phosphate + H2O -> D-Glucose + Phosphate | cytosol | 3.1.3.10 | WP_076769663.1 | -
HEX1: Hexokinase (D-glucose:ATP) | ATP + D-Glucose -> ADP + D-Glucose 6-phosphate + H+ | cytosol | 2.7.1.2 | glk or nagC or WP_054803880.1 | -
G6PP: Glucose-6-phosphate phosphatase | D-Glucose 6-phosphate + H2O -> D-Glucose + Phosphate | cytosol | 3.1.3.9 | WP_054804089.1 | -
GLBRAN2: 1,4-alpha-glucan branching enzyme (glycogen -> bglycogen) | Glycogen -> Branching glycogen | cytosol | 2.4.1.18 | WP_054803071.1 | -
GLCP2: Glycogen phosphorylase | Branching glycogen + Phosphate -> D-Glucose 1-phosphate | cytosol | 2.4.1.1 | WP_054803069.1 or WP_076769388.1 | -
GLGC: Glucose-1-phosphate adenylyltransferase | ATP + D-Glucose 1-phosphate + H+ -> ADPglucose + Diphosphate | cytosol | 2.7.7.27 | WP_023478337.1 | -
GLCS1: Glycogen synthase (ADPGlc) | ADPglucose -> ADP + Glycogen + H+ | cytosol | 2.4.1.21 | WP_023478535.1 | -
GLCP: Glycogen phosphorylase | Glycogen + Phosphate -> D-Glucose 1-phosphate | cytosol | - | WP_054803069.1 or WP_076769388.1 | -
GLDBRAN2: Glycogen debranching enzyme (bglycogen -> glycogen) | Branching glycogen -> Glycogen | cytosol | 2.4.1.18 | WP_054803070.1 or WP_054803601.1 | -

Genes: ahr, ODS25_RS00220, WP_054804101.1, eno, WP_054804430.1, fbaA, WP_054803068.1, WP_076770143.1, fbp, WP_042717041.1, WP_076769663.1, WP_054804089.1, WP_023481291.1, WP_076769979.1, WP_054803071.1, WP_054803069.1, WP_076769388.1, WP_023478535.1, WP_054803070.1, WP_054803601.1, WP_023478337.1, glk, nagC, WP_054803880.1, WP_054804678.1, aceE, lpdA, aceF, WP_054802879.1, WP_076768847.1, pgi, WP_023481068.1, gpmA, WP_023480352.1, WP_054802930.1, WP_054804069.1, WP_076769326.1, WP_076769207.1, WP_076769757.1, pykF, WP_054803272.1, WP_076769687.1, tpiA